# Penicillin and cephalosporin biosynthesis - Bacillus zhangzhouensis
KEGG pathway bzh00311
Organism: Bacillus zhangzhouensis (Prokaryotes > Bacteria > Bacilli > Bacillus)
Projected from a reference pathway through KEGG orthologs, so not all of it need apply to this organism.
Only part of this genome's gene assignments is listed here.
Class: Metabolism > Biosynthesis of other secondary metabolites

[Reactions]
- Cephalosporin C => Deacetylcephalosporin C. Cephalosporin C + H2O <=> Deacetylcephalosporin C + Acetate (R03062, EC 3.1.1.41). Catalysed by cephalosporin-C deacetylase: NF868_01650.
